UMP biosynthesis via salvage pathway in Aspergillus brasiliensis CBS 101740

Class: Pyrimidine metabolism. Proteins placed by automatic annotation (unreviewed entries).

Sub-pathway: UMP from uridine
Step 1 of 1: uridine/cytidine kinase (EC 2.7.1.48). Genes: ASPBRDRAFT_37414 (A0A1L9V2N7)
  cytidine + ATP = CMP + ADP + H(+) [RHEA:24674]
  uridine + ATP = UMP + ADP + H(+) [RHEA:16825]
